Organism: Intrasporangium calvum DSM 43043. Proteins placed by automatic annotation (unreviewed entries).

Member: 6-carboxytetrahydropterin synthase (EC 4.1.2.50). Genes: Intca_1028 (E6SDC9)
  7,8-dihydroneopterin 3'-triphosphate + H2O = 6-carboxy-5,6,7,8-tetrahydropterin + triphosphate + acetaldehyde + 2 H(+) [RHEA:27966]

Pathway: 7-cyano-7-deazaguanine biosynthesis (purine metabolism) in Intrasporangium calvum DSM 43043.
